Organism: Panicum hallii
Source: MapMan bin assignment (PLAZA 5.0)

Genes assigned to this bin (2):
- Pahal.3G448200
- Pahal.8G246200

MapMan bin: Redox homeostasis > glutathione-based redox regulation > glutathione biosynthesis > glutathione synthetase (GS)
Identifier: 10.3.1.2
Parent bin: Redox homeostasis > glutathione-based redox regulation > glutathione biosynthesis
